Organism: Thellungiella parvula
Source: PlantRegMap
Method: promoter scan with the factor's binding motif, no further support

Genes with the motif in their promoter (237):
Tp1g00360, Tp1g00800, Tp1g01300, Tp1g01410, Tp1g01440, Tp1g02270, Tp1g02550, Tp1g02770, Tp1g04130, Tp1g05530, Tp1g08270, Tp1g08660, Tp1g12980, Tp1g13610, Tp1g13630, Tp1g14250, Tp1g14790, Tp1g15400, Tp1g15660, Tp1g15750, Tp1g16060, Tp1g17440, Tp1g18130, Tp1g18610, Tp1g19530,
Tp1g23430, Tp1g26120, Tp1g26320, Tp1g27040, Tp1g28140, Tp1g28160, Tp1g28350, Tp1g28650, Tp1g29280, Tp1g30310, Tp1g34440, Tp1g36750, Tp1g36880, Tp1g37060, Tp1g37160, Tp1g37550, Tp1g38210, Tp1g40290, Tp1g40300, Tp1g41610, Tp1g41820, Tp2g00330, Tp2g01430, Tp2g05690, Tp2g10290,
Tp2g11680, Tp2g12130, Tp2g12930, Tp2g13200, Tp2g13400, Tp2g16080, Tp2g16090, Tp2g21070, Tp2g21350, Tp2g21690, Tp2g21840, Tp2g21870, Tp2g22240, Tp2g25280, Tp2g27360, Tp2g27930, Tp2g28030, Tp2g28770, Tp3g00130, Tp3g00560, Tp3g00820, Tp3g00830, Tp3g00900, Tp3g01740, Tp3g05000,
Tp3g06310, Tp3g07740, Tp3g09380, Tp3g09500, Tp3g09510, Tp3g09700, Tp3g12060, Tp3g13310, Tp3g15790, Tp3g15940, Tp3g16010, Tp3g17450, Tp3g17670, Tp3g17680, Tp3g19990, Tp3g20200, Tp3g22010, Tp3g28110, Tp3g28600, Tp3g29330, Tp3g30670, Tp3g30680, Tp3g31380, Tp3g31480, Tp3g33200,
Tp3g33410, Tp3g33700, Tp3g33710, Tp4g00880, Tp4g01390, Tp4g01850, Tp4g04970, Tp4g06310, Tp4g06500, Tp4g11280, Tp4g11290, Tp4g12760, Tp4g13700, Tp4g13750, Tp4g17550, Tp4g18490, Tp4g19200, Tp4g21080, Tp4g21590, Tp4g22340, Tp4g22380, Tp4g23300, Tp4g24110, Tp4g24410, Tp4g25360,
Tp4g28160, Tp4g28360, Tp4g28960, Tp4g29370, Tp4g29840, Tp4g30020, Tp5g00150, Tp5g00280, Tp5g00290, Tp5g00500, Tp5g00680, Tp5g01180, Tp5g01210, Tp5g01630, Tp5g01870, Tp5g01880, Tp5g02720, Tp5g02780, Tp5g02810, Tp5g04090, Tp5g04780, Tp5g06770, Tp5g06860, Tp5g07740, Tp5g09450,
Tp5g10140, Tp5g13050, Tp5g13450, Tp5g14050, Tp5g16180, Tp5g20210, Tp5g22470, Tp5g22970, Tp5g23560, Tp5g26530, Tp5g26570, Tp5g26870, Tp5g28850, Tp5g32260, Tp5g32840, Tp5g32920, Tp5g33930, Tp5g34100, Tp5g34240, Tp5g35230, Tp5g35310, Tp5g35560, Tp5g35610, Tp6g01160, Tp6g01500,
Tp6g02080, Tp6g02100, Tp6g02980, Tp6g03130, Tp6g04440, Tp6g05090, Tp6g05410, Tp6g07410, Tp6g07430, Tp6g11240, Tp6g11560, Tp6g18820, Tp6g20170, Tp6g21520, Tp6g21950, Tp6g24200, Tp6g25300, Tp6g25590, Tp6g25660, Tp6g27090, Tp6g28120, Tp6g29800, Tp6g30420, Tp6g32590, Tp6g32750,
Tp6g33680, Tp6g35020, Tp6g35640, Tp6g36900, Tp6g36910, Tp6g37940, Tp6g38260, Tp6g38580, Tp6g38800, Tp6g40770, Tp7g01380, Tp7g03970, Tp7g04360, Tp7g05720, Tp7g06870, Tp7g11890, Tp7g13140, Tp7g14330, Tp7g14840, Tp7g15460, Tp7g16360, Tp7g17740, Tp7g18010, Tp7g19170, Tp7g23570,
Tp7g23640, Tp7g24970, Tp7g25850, Tp7g26420, Tp7g26570, Tp7g28690, Tp7g29810, Tp7g31900, Tp7g31960, Tp7g32660, Tp7g34440, Tp7g35280

Regulon: Tp1g24600 targets
